Organism: Hallerella succinigenes. Proteins placed by automatic annotation (unreviewed entries).

Other members. Genes: efp (BGX16_2546, A0A2M9A9Z9)

Pathway: polypeptide chain elongation (protein biosynthesis) in Hallerella succinigenes.
